Ubiquinone biosynthesis in Monilinia fructigena

Class: Cofactor biosynthesis. Proteins placed by automatic annotation (unreviewed entries).

Member: 3-demethylubiquinol 3-O-methyltransferase (EC 2.1.1.64); polyprenyldihydroxybenzoate methyltransferase (EC 2.1.1.114). Genes: COQ3 (DID88_007268, A0A395J7S9)
  a 3-demethylubiquinol + S-adenosyl-L-methionine = a ubiquinol + S-adenosyl-L-homocysteine + H(+) [RHEA:44380]
  a 3-demethylubiquinone + S-adenosyl-L-methionine = a ubiquinone + S-adenosyl-L-homocysteine [RHEA:81215]
  a 3,4-dihydroxy-5-(all-trans-polyprenyl)benzoate + S-adenosyl-L-methionine = a 4-hydroxy-3-methoxy-5-(all-trans-polyprenyl)benzoate + S-adenosyl-L-homocysteine + H(+) [RHEA:44452]
Member: 3-demethoxyubiquinol 3-hydroxylase (EC 1.14.99.60). Genes: COQ7 (DID88_009052, A0A395II51)
  a 5-methoxy-2-methyl-3-(all-trans-polyprenyl)benzene-1,4-diol + AH2 + O2 = a 3-demethylubiquinol + A + H2O [RHEA:50908]
Other members. Genes: DID88_002446 (A0A395INU3)
